DTTP biosynthesis in Flavobacterium fluvii

Class: Pyrimidine metabolism. Proteins placed by automatic annotation (unreviewed entries).

Member: thymidylate synthase (EC 2.1.1.45). Genes: thyA (SAMN05443549_1011012, A0A1M5FZL3)
  dUMP + (6R)-5,10-methylene-5,6,7,8-tetrahydrofolate = 7,8-dihydrofolate + dTMP [RHEA:12104]
